Organism: Utricularia gibba
Source: MapMan bin assignment (PLAZA 5.0)

Genes assigned to this bin (4):
unitig_32.g11724, unitig_748.g8332, unitig_32.g10820, unitig_748.g7303

MapMan bin: Protein biosynthesis > ribosome biogenesis > small ribosomal subunit (SSU) > SSU proteome > component RPS3a
Identifier: 17.1.3.1.4
Parent bin: Protein biosynthesis > ribosome biogenesis > small ribosomal subunit (SSU) > SSU proteome
